One subsystem of KBase model GCF_000473305.1, a genome-scale metabolic model of Bacteroidales bacterium CF: 11 reactions and 4 genes.
The model file names no subsystems; reactions are grouped by the subsystem or pathway that their identifiers have in BiGG, VMH, KEGG or MetaCyc, so a group may be only a fragment of its pathway.

1. L-Tyrosine:2-oxoglutarate aminotransferase, EC 2.6.1.1, 2.6.1.5, 2.6.1.57
   2-Oxoglutarate + L-Tyrosine <=> L-Glutamate + p-hydroxyphenylpyruvate  (cytosol)
   Genes: (BRDCF_RS03245 and BRDCF_RS06635) or BRDCF_RS03245

2. (1R,6R)-6-hydroxy-2-succinylcyclohexa-2,4-diene-1-carboxylate hydrolyase (2-succinylbenzoate-forming), EC 4.2.1.113
   SHCHC => H2O + Succinylbenzoate  (cytosol)
   Genes: BRDCF_RS04360

3. O-Succinylbenzoate:CoA ligase (AMP-forming), EC 6.2.1.26
   ATP + CoA + Succinylbenzoate => PPi + AMP + H+ + Succinylbenzoyl-CoA  (cytosol)

4. O-Succinylbenzoyl-CoA 1,4-dihydroxy-2-naphthoate-lyase, EC 4.1.3.36
   Succinylbenzoyl-CoA => CoA + 1-4-Dihydroxy-2-naphthoate  (cytosol)

5. rxn03397_c0, EC 2.1.1.201
   S-Adenosyl-L-methionine + 2-Octaprenyl-6-methoxy-1,4-benzoquinone => S-Adenosyl-homocysteine + H+ + 2-Octaprenyl-3-methyl-6-methoxy-1,4-benzoquinone  (cytosol)

6. 2-Octaprenyl-3-methyl-6-methoxy-1,4-benzoquinone ,NADPH2:oxygen oxidoreductase, EC 1.14.13.-
   NADPH + O2 + H+ + 2-Octaprenyl-3-methyl-6-methoxy-1,4-benzoquinone => H2O + NADP + 2-Octaprenyl-3-methyl-5-hydroxy-6-methoxy-1,4-benzoquinone  (cytosol)

7. 3-demethylubiquinone-9 3-o-methyltransferase, EC 2.1.1.64
   S-Adenosyl-L-methionine + 2-Octaprenyl-3-methyl-5-hydroxy-6-methoxy-1,4-benzoquinone => S-Adenosyl-homocysteine + H+ + Ubiquinone-8  (cytosol)

8. all-trans-octaprenyl-diphosphate:4-hydroxybenzoate 3-octaprenyltransferase, EC 2.5.1.-, 2.5.1.39
   4-Hydroxybenzoate + Farnesylfarnesylgeraniol => PPi + H+ + 3-Octaprenyl-4-hydroxybenzoate  (cytosol)

9. 3-octaprenyl-4-hydroxybenzoate carboxy-lyase, EC 4.1.1.-
   H+ + 3-Octaprenyl-4-hydroxybenzoate => CO2 + 2-Octaprenylphenol  (cytosol)
   Genes: BRDCF_RS07280

10. Chorismate hydroxymutase, EC 5.4.4.2, 5.4.99.6
   Chorismate => Isochorismate  (cytosol)

11. S-adenosyl-L-methionine:3-(all-trans-octaprenyl)benzene-1,2-diol 2-O-methyltransferase, EC 2.1.1.222
   S-Adenosyl-L-methionine + 2-Octaprenyl-6-hydroxyphenol => S-Adenosyl-homocysteine + H+ + 2-Octaprenyl-6-methoxyphenol  (cytosol)

Genes: BRDCF_RS03245, BRDCF_RS06635, BRDCF_RS07280, BRDCF_RS04360

Subsystem: Ubiquinone and other terpenoid-quinone biosynthesis